# Cell cycle organisation > mitosis and meiosis > meiotic recombination > meiotic double strand break initiation > accessory protein (PRD2/MEI4)

Organism: Digitaria exilis
Source: MapMan bin assignment (PLAZA 5.0)

Genes assigned to this bin (2):
- Dexi6B01G0020000
- Dexi6A01G0021010

Identifier: 13.3.5.2.3
Parent bin: Cell cycle organisation > mitosis and meiosis > meiotic recombination > meiotic double strand break initiation
